Yersinia pestis CO92: enzymatic reactions outside pathways, EC 4.7

Source: YPES214092Cyc

Reactions:
- α-D-ribose-1-methylphosphonate 5-phosphate <=> 5-phospho-α-D-ribose 1,2-cyclic phosphate + methane (EC 4.7.1.1; RXN0-6734)
   enzyme: carbon-phosphorus lyase complex protein, encoded by phnH (YPO3458)
